Metabolism of lipids

Organism: Gallus gallus
Source: Reactome R-GGA-556833; GO: lipid metabolic process (GO:0006629)

Inferred computationally, by protein orthology, from the curated human pathway; names of forms and residue numbers follow that pathway's proteins.

Part of: Metabolism
Child pathways:
- Regulation of lipid metabolism by PPARalpha
- Fatty acid metabolism
- Wax and plasmalogen biosynthesis
- Triglyceride metabolism
- Ketone body metabolism
- Phospholipid metabolism
- Lipid particle organization
- Biosynthesis of specialized proresolving mediators (SPMs)
- Sphingolipid metabolism
- Metabolism of steroids

Members (sub-pathways included) (502): A0A8V0X6H6, A0A8V0X6I2, A0A8V0ZCC3, A4GALT, AACS, ABCB11, ABCC1, ABCC3, ABHD3, ACAA1, ACAA2, ACACA, ACAD11, ACADL, ACAT1, ACAT2, ACBD4, ACBD5, ACBD6, ACBD7, ACER1, ACER2, ACER3, ACKR2, ACLY, ACOT11, ACOT12, ACOT13, ACOT2, ACOT7, ACOT8, ACOT9, ACOX1, ACOX2, ACOX3, ACSBG1, ACSF2, ACSL1, ACSL3, ACSL4, ACSL5, ACSL6, ACSS3, AFP, AGK, AGMO, AGPAT2, AGPAT3, AGPAT4, AGPAT5, AGPS, AKR1B1, AKR1B10, AKR1D1, AKR1E2, ALB, ALDH3A2, ALDH3B1, ALDH3B2, ALOX15B, ALOX5, ALOX5AP, ALPI, AMACR, ARF3, ARSA, ARSB, ARSD, ARSG, ARSH, ARSI, ARSJ, ARSK, ARV1, ASAH1, AWAT1, B3GALNT1, B3GNT5, B4GALT5, B4GALT6, BAAT, BDH1A, BDH2, BMX, CBR3, CBR4, CDS1, CDS2, CEPT1, CERK, CERS1, CERS2, CERS3, CERS4, CERS5, CERS6, CH25H, CHAT, CHKA, CHPT1, CIDEA, CIDEC, CPNE1, CPNE3, CPNE7, CPT1A, CPT2, CRAT, CRLS1, CROT, CYB5B, CYP11A1, CYP17A1, CYP19A1, CYP1B1, CYP21A1, CYP2C18, CYP2C18L, CYP2C23b, CYP2D6, CYP2J23, CYP2R1, CYP2U1, CYP39A1, CYP3A5, CYP46A1, CYP4A22, CYP4F11, CYP51A1, CYP7A1, CYP7B1, DBI, DDHD1, DDHD2, DECR1, DECR2, DEGS1, DEGS2, DGAT2, DHCR24, DHCR7, DHRS7B, DPEP1, DPEP2, ECHS1, ECI1, ECI2, EHHADH, ELOVL1, ELOVL2, ELOVL3, ELOVL5, ELOVL7, ENPP6, ENPP7, EPHX2, ETNK1, ETNK2, ETNPPL, FA2H, FAAH2, FABP2, FABP3, FABP4, FABP5, FABP6, FABP7, FABP9, FADS1, FADS2, FAR1, FAR2, FASN, FDFT1, FDPS, FDX1, FDXR, FIG4, FXR, GAL3ST1, GALC, GBA2, GC, GDE1, GGPS1, GGT2, GGT5, GK2, GLA, GLB1, GLB1L, GLB1L2, GM2A, GNPAT, GPAM, GPAT2, GPAT3, GPAT4, GPD1, GPD1L, GPD2, GPX1, GPX2, GPX4, HACD1, HACD2, HACD3, HACD4, HACL1, HADH, HADHA, HADHB, HAO2, HDAC3, HEXA, HEXB, HMGCL, HMGCLL1, HMGCR, HMGCS1, HMGCS2, HPGD, HPGDS, HSD11B1A, HSD11B2, HSD17B1, HSD17B11, HSD17B12, HSD17B2, HSD17B3, HSD17B4, HSD17B7, IDI2, INPP4A, INPP4B, INPP5D, INPP5E, INPP5F, INPP5J, INPP5K, INPPL1B, KDSR, KPNB1, LBR, LCLAT1, LIPH, LIPI, LOC107050163, LOC107050229, LOC107050964, LOC107057318, LOC112533497, LOC121106957, LOC121108947, LOC418170, LOC427400, LPCAT1, LPCAT2, LPCAT3, LPGAT1, LPIN1, LPIN2, LSS, LTA4H, LTC4S, M6PR, MAPKAPK2, MBOAT1, MBTPS1, MBTPS2, MCAT, MCEE, MECR, MFSD2A, MFSD2B, MGLL, MID1IP1, MIGA1, MIGA2, MLYCD, MMAA, MOGAT1, MOGAT2, MORC1, MSMO1, MTM1, MTMR1, MTMR12, MTMR14, MTMR2, MTMR3, MTMR4, MTMR6, MTMR7, MTMR8, MTMR9, MUT, MVD, MVK, NCOA2, NCOR1, NCOR2, NDUFAB1, NEU2, NEU4, NSDHL, NUDT19, OCRL, ORMDL1, ORMDL2, ORMDL3, OSBP, OSBPL10, OSBPL1A, OSBPL2, OSBPL3, OSBPL5, OSBPL6, OSBPL7, OSBPL8, OSBPL9, PCCA, PCCB, PCTP, PCYT1A, PCYT1B, PCYT2, PECR, PEMT, PGP, PHOSPHO1, PHYH, PI4K2A, PI4K2B, PI4KA, PI4KB, PIAS4, PIK3C2A, PIK3C2B, PIK3C2G, PIK3C3, PIK3CA, PIK3CD, PIK3CG, PIK3R1, PIK3R2, PIK3R3, PIK3R4, PIK3R5, PIK3R6, PIKFYVE, PIP4K2A, PIP4K2B, PIP4K2C, PIP4P1, PIP5K1A, PIP5K1B, PIP5K1C, PITPNB, PITPNM1, PITPNM2, PITPNM3, PLA1A, PLA2G10L, PLA2G12A, PLA2G15, PLA2G1BL, PLA2G2A, PLA2G2E, PLA2G3, PLA2G4A, PLA2G4B, PLA2G4EL2, PLA2G4F, PLA2G5, PLA2G6, PLA2R1, PLB1, PLBD1, PLD1, PLD6, PLEKHA1, PLEKHA2, PLIN4, PLPP1, PLPP2, PLPP3, PMVK, PNPLA2, PNPLA3, PNPLA4, PNPLA6, PNPLA8, POMC, PON1, PPARA, PPARD, PPT1, PRR29, PSAP, PTDSS1, PTDSS2, PTEN, PTGDS, PTGES, PTGES2, PTGES3, PTGS1, PTGS2, PTPN13, RAN, RCJMB04_12o19, RCJMB04_19n23, RCJMB04_1m2, RCJMB04_27h20, RCJMB04_7j20, RPP14, RUFY1, RXRA, SACM1L, SBF1, SC5D, SCAP, SCD, SCD5, SCP2, SELENOI, SERPINA1, SGMS1, SGMS2, SGPL1, SGPP2, SIN3A, SIN3B, SLC10A1, SLC10A2, SLC22A5, SLC25A17, SLC25A20, SLC27A2, SLC44A1, SLC44A3, SLC44A5, SLC51A, SLCO1A2, SLCO1B3, SMPD1, SMPD2, SMPD3, SMPD4, SPCS2, SPHK1, SPIA3, SPIA4, SPIA5, SPIA9, SPNS2, SPTLC1, SPTLC3, SPTSSA, SPTSSB, SQLE, SRD5A1, SRD5A2, SRD5A3, SREBF1, SREBF2, ST3GAL2, ST3GAL3, ST3GAL5, ST6GALNAC5, ST6GALNAC6, ST8SIA5, STAR, STARD3, STARD3NL, STARD4, STARD5, STS, SUMF1, SUMO2, SYNJ1, SYNJ2, TBL1XR1, TBLX1, TBXAS1, TECRL, THEM4, THRSPB, TMEM86A, TNFAIP8, TNFAIP8L1, TNFAIP8L3, TPTE, TSPO, TSPOAP1, UBE2I, UGCG, UGT8, VAC14, VDR, mboat2